EMBL GEMs Ralstonia mannitolilytica SN82F48: Lipopolysaccharide Biosynthesis / Recycling
Organism: Ralstonia mannitolilytica SN82F48
38 reactions and 32 genes.
The model file names no subsystems; reactions are grouped by the subsystem or pathway that their identifiers have in BiGG, VMH, KEGG or MetaCyc, so a group may be only a fragment of its pathway.

reaction | equation | compartment | EC | gene rule | PMID
3-deoxy -D-manno-octulosonic -acid 8-phosphate synthase | D-Arabinose 5-phosphate + H2O + Phosphoenolpyruvate => 3-Deoxy-D-manno-octulosonate 8-phosphate + Phosphate | cytosol | 2.5.1.55 | kdsA | -
3-deoxy-manno-octulosonate-8-phosphatase | H2O + 3-Deoxy-D-manno-octulosonate 8-phosphate => 3-Deoxy-D-manno-2-octulosonate + Phosphate | cytosol | 3.1.3.45 | TK49_RS05115 | -
3-deoxy-manno-octulosonate cytidylyltransferase | CTP + 3-Deoxy-D-manno-2-octulosonate => CMP-3-deoxy-D-manno-octulosonate + Diphosphate | cytosol | 2.7.7.38 | kdsB | -
3-deoxy-D-manno-octulosonic acid transferase | CMP-3-deoxy-D-manno-octulosonate + 2,3,2'3'-Tetrakis(beta-hydroxymyristoyl)-D-glucosaminyl-1,6-beta-D-glucosamine 1,4'-bisphosphate => CMP + H+ + KDO-lipid IV(A) | cytosol | 2.4.99.12 | waaA | -
3-deoxy-D-manno-octulosonic acid transferase | CMP-3-deoxy-D-manno-octulosonate + KDO-lipid IV(A) => CMP + H+ + KDO(2)-lipid IV(A) | cytosol | 2.4.99.13 | waaA | -
Endotoxin Synthesis (lauroyl transferase) | Dodecanoyl-ACP (n-C12:0ACP) + KDO(2)-lipid IV(A) => Acyl carrier protein + KDO(2)-lipid IV(A) with laurate | cytosol | 2.3.1.241 | TK49_RS03770 | -
UDP-N-acetylglucosamine acyltransferase | (R)-3-Hydroxytetradecanoyl-[acyl-carrier protein] + UDP-N-acetyl-D-glucosamine <=> Acyl carrier protein + UDP-3-O-(3-hydroxytetradecanoyl)-N-acetylglucosamine | cytosol | 2.3.1.129 | lpxA or (acpP and lpxA) | -
UDP-3-O-acetylglucosamine deacetylase | H2O + UDP-3-O-(3-hydroxytetradecanoyl)-N-acetylglucosamine => Acetate + UDP-3-O-(3-hydroxytetradecanoyl)-D-glucosamine | cytosol | 3.5.1.108 | lpxC | -
UDP-3-O-(3-hydroxymyristoyl)glucosamine acyltransferase | (R)-3-Hydroxytetradecanoyl-[acyl-carrier protein] + UDP-3-O-(3-hydroxytetradecanoyl)-D-glucosamine => Acyl carrier protein + H+ + UDP-2,3-bis(3-hydroxytetradecanoyl)glucosamine | cytosol | 2.3.1.191 | lpxD | -
Lipid A disaccaride synthase | 2,3-Bis(3-hydroxytetradecanoyl)-beta-D-glucosaminyl 1-phosphate + UDP-2,3-bis(3-hydroxytetradecanoyl)glucosamine => H+ + Lipid A Disaccharide + UDP | cytosol | 2.4.1.182 | WP_045786762.1 | -
Tetraacyldisaccharide 4'kinase | ATP + Lipid A Disaccharide => ADP + H+ + 2,3,2'3'-Tetrakis(beta-hydroxymyristoyl)-D-glucosaminyl-1,6-beta-D-glucosamine 1,4'-bisphosphate | cytosol | 2.7.1.130 | lpxK | -
UDP-sugar hydrolase | H2O + UDP-2,3-bis(3-hydroxytetradecanoyl)glucosamine => 2 H+ + 2,3-Bis(3-hydroxytetradecanoyl)-beta-D-glucosaminyl 1-phosphate + UMP | cytosol | 3.6.1.54 | TK49_RS09900 or TK49_RS13930 | -
Endotoxin Synthesis (myristoyl transferase) | KDO(2)-lipid IV(A) with laurate + Myristoyl-ACP (n-C14:0ACP) => Acyl carrier protein + KDO(2)-lipid (A) | cytosol | 2.3.1.243 | - | -
Heptosyltransferase I (LPS core synthesis) | ADP-L-glycero-D-manno-heptose + KDO(2)-lipid (A) => ADP + H+ + Heptosyl-kdo2-lipidA | cytosol | 2.4 | waaC | -
Heptosyltransferase II (LPS core synthesis) | ADP-L-glycero-D-manno-heptose + Heptosyl-kdo2-lipidA => ADP + H+ + Heptosyl-heptosyl-kdo2-lipidA | cytosol | 2 | waaF or waaF | -
Glucosyltransferase (LPS core synthesis) (glucosyl-(1->4Hep1)-heptosyl-(1->3)-heptosyl-(1->5)-kdo2-lipidA) | Heptosyl-heptosyl-kdo2-lipidA + UDPglucose => H+ + UDP + Glucosyl-heptosyl-heptosyl-kdo2-lipidA | cytosol | - | TK49_RS14425 | -
Heptosyltransferase (LPS core synthesis) (heptosyl-(1->3Hep2)-glucosyl-(1->4Hep1)-heptosyl-(1->3)-heptosyl-(1->5)-kdo2-lipidA) | ADP-L-glycero-D-manno-heptose + Glucosyl-heptosyl-heptosyl-kdo2-lipidA => ADP + H+ + Heptosyl-glucosyl-heptosyl-heptosyl-kdo2-lipidA | cytosol | - | - | -
Geobacter metallireucens modelified lipid A transport via ABC system (periplasm) | ATP [cytosol] + H2O [cytosol] + Heptosyl-glucosyl-heptosyl-heptosyl-kdo2-lipidA [cytosol] => ADP [cytosol] + H+ [cytosol] + Phosphate [cytosol] + Heptosyl-glucosyl-heptosyl-heptosyl-kdo2-lipidA [periplasm] | several | - | TK49_RS20210 | -
4-amino-4-deoxy-L-arabinotransferase (LPS lipid A modification, periplasmic face of membrane)) | Undecaprenyl phosphate-4-amino-4-deoxy-L-arabinose + Heptosyl-glucosyl-heptosyl-heptosyl-kdo2-lipidA => Undecaprenyl phosphate + 4-Amino-4-deoxy-L-arabinose modified core oligosaccharide lipid A (G. metallireducens, variant 1) | periplasm | - | TK49_RS10765 | -
G. metallireducens core lipid A transport via ABC system (periplasm to extracellular) | ATP [cytosol] + H2O [cytosol] + 4-Amino-4-deoxy-L-arabinose modified core oligosaccharide lipid A (G. metallireducens, variant 1) [periplasm] => ADP [cytosol] + H+ [cytosol] + Phosphate [cytosol] + 4-Amino-4-deoxy-L-arabinose modified core oligosaccharide lipid A (G. metallireducens, variant 1) [extracellular space] | several | - | - | -
Undecaprenyl phosphate transport (cytoplasm to periplasm) | Undecaprenyl phosphate [periplasm] => Undecaprenyl phosphate [cytosol] | several | - | - | -
Undecaprenyl phosphate-L-Ara4FN transferase | Undecaprenyl phosphate + Uridine 5''-diphospho-{beta}-4-deoxy-4-formamido-L-arabinose => Undecaprenyl phosphate-4-amino-4-formyl-L-arabinose + UDP | cytosol | - | TK49_RS05230 or TK49_RS07280 or TK49_RS10750 | -
Undecaprenyl phosphate-L-Ara4FN formylase | H2O + Undecaprenyl phosphate-4-amino-4-formyl-L-arabinose => Formate + Undecaprenyl phosphate-4-amino-4-deoxy-L-arabinose | cytosol | - | TK49_RS10735 | -
Transport (cytoplasm to periplasm) | Undecaprenyl phosphate-4-amino-4-deoxy-L-arabinose [cytosol] => Undecaprenyl phosphate-4-amino-4-deoxy-L-arabinose [periplasm] | several | - | - | -
Lipid A transport via ABC system (periplasm) | ATP [cytosol] + H2O [cytosol] + KDO(2)-lipid (A) [cytosol] => ADP [cytosol] + H+ [cytosol] + Phosphate [cytosol] + KDO(2)-lipid (A) [periplasm] | several | - | TK49_RS20210 or WP_045787315.1 | -
Lipid A transport via vector (periplasm to extracellular) | KDO(2)-lipid (A) [periplasm] => KDO(2)-lipid (A) [extracellular space] | several | - | - | -
Endotoxin Synthesis (palmitoleoyl ACP) | Cis-hexadec-9-enoyl-[acyl-carrier protein] (n-C16:1) + KDO(2)-lipid IV(A) => Acyl carrier protein + KDO(2)-lipid IV(A) with palmitoleoyl | cytosol | - | TK49_RS03765 or TK49_RS03770 | -
Endotoxin Synthesis (myristoyl transferase) | KDO(2)-lipid IV(A) with palmitoleoyl + Myristoyl-ACP (n-C14:0ACP) => Acyl carrier protein + Cold adapted KDO(2)-lipid (A) | cytosol | - | - | -
Lipid (cold) A transport via ABC system (periplasm) | ATP [cytosol] + H2O [cytosol] + Cold adapted KDO(2)-lipid (A) [cytosol] => ADP [cytosol] + H+ [cytosol] + Phosphate [cytosol] + Cold adapted KDO(2)-lipid (A) [periplasm] | several | - | WP_045787315.1 | -
Cold lipid A transport via vector (periplasm to extracellular) | Cold adapted KDO(2)-lipid (A) [periplasm] => Cold adapted KDO(2)-lipid (A) [extracellular space] | several | - | - | -
Sedoheptulose 7-phosphate isomerase | Sedoheptulose 7-phosphate => D-Glycero-D-manno-heptose 7-phosphate | cytosol | 5.3.1.28 | TK49_RS21460 | -
D-glycero-D-manno-heptose 7-phosphate kinase | ATP + D-Glycero-D-manno-heptose 7-phosphate => ADP + D-Glycero-D-manno-heptose 1,7-bisphosphate + H+ | cytosol | - | rfaE2 or rfaE1 | -
D-glycero-D-manno-heptose 1,7-bisphosphate phosphatase | D-Glycero-D-manno-heptose 1,7-bisphosphate + H2O => D-Glycero-D-manno-heptose 1-phosphate + Phosphate | cytosol | - | TK49_RS18675 | -
D-glycero-D-manno-hepose 1-phosphate adenyltransferase | ATP + D-Glycero-D-manno-heptose 1-phosphate + H+ => ADP-D-glycero-D-manno-heptose + Diphosphate | cytosol | 2.7.7.70 | rfaE2 or rfaE1 | -
ADP-D-glycero-D-manno-heptose epimerase | ADP-D-glycero-D-manno-heptose => ADP-L-glycero-D-manno-heptose | cytosol | 5.1.3.20 | rfaD | -
UDP-glucuronate C-4'' decarboxylase | Nicotinamide adenine dinucleotide + UDP-D-glucuronate => CO2 + Nicotinamide adenine dinucleotide - reduced + UDP-4-keto-pyranose | cytosol | 1.1.1.305 | TK49_RS10740 | -
UDP-4''-ketopentose:UDP-4-amino-4-deoxy-L-arabinose aminotransferase | L-Glutamate + UDP-4-keto-pyranose <=> 2-Oxoglutarate + Uridine 5''-diphospho-{beta}-4-deoxy-4-amino-L-arabinose | cytosol | 2.6.1.87 | TK49_RS10755 | -
UDP-L-Ara4N formyltransferase | 10-Formyltetrahydrofolate + Uridine 5''-diphospho-{beta}-4-deoxy-4-amino-L-arabinose => H+ + 5,6,7,8-Tetrahydrofolate + Uridine 5''-diphospho-{beta}-4-deoxy-4-formamido-L-arabinose | cytosol | 2.1.2.13 | TK49_RS10745 | -